# Brucella melitensis B1604

Carbohydrate-active enzymes of this genome, by CAZy family (locus or protein name [GenBank protein]).
Taxonomy ID: 29459
Lineage: cellular organisms; Bacteria; Pseudomonadati; Pseudomonadota; Alphaproteobacteria; Hyphomicrobiales; Brucellaceae; Brucella/Ochrobactrum group; Brucella; group; Brucella melitensis
Glycoside Hydrolases (GH) in 20 proteins; GlycosylTransferases (GT) in 33 proteins; Carbohydrate Esterases (CE) in 4 proteins; Carbohydrate-Binding Modules (CBM) in 2 proteins

GH3 (1): ACS835_04330 (NagZ) [XYR36297.1]
GH23 (3): ACS835_03215 [XYR36088.1]; ACS835_00320 [XYR35580.1]; ACS835_07005 [XYR34896.1]
GH25 (1): ACS835_07025 [XYR34900.1]
GH26 (1): ACS835_12990 [XYR37469.1]
GH73 (1): ACS835_01245 [XYR36474.1]
GH102 (1): ACS835_09955 (MltA) [XYR35424.1]
GH103 (4): ACS835_10845 [XYR37090.1]; ACS835_00150 [XYR35550.1]; ACS835_07030 [XYR34901.1]; ACS835_08785 [XYR35213.1]
GH108 (2): ACS835_04840 [XYR36385.1]; ACS835_04215 [XYR36274.1]
GH140 (1): ACS835_12470 [XYR37381.1]
GHnc (3): ACS835_05900 [XYR34694.1]; ACS835_10840 [XYR37089.1]; ACS835_15810 [XYR36974.1]
GT2 (6): ACS835_04590 [XYR36346.1]; ACS835_11170 [XYR37145.1]; ACS835_11010 [XYR37120.1]; ACS835_12450 [XYR37378.1]; ACS835_12435 [XYR37375.1]; ACS835_01595 [XYR35805.1]
GT4 (8): ACS835_02680 (WbkA) [XYR35994.1]; ACS835_02720 [XYR36490.1]; ACS835_04830 [XYR36383.1]; ACS835_12405 [XYR37369.1]; ACS835_03870 (fragment) [XYR36210.1]; ACS835_07295 [XYR34950.1]; ACS835_12410 [XYR37370.1]; ACS835_12400 [XYR37368.1]
GT19 (1): ACS835_05645 (LpxB) [XYR34645.1]
GT25 (2): ACS835_01715 [XYR35826.1]; ACS835_07770 [XYR35036.1]
GT25+GT121 (1): ACS835_03085 [XYR36494.1]
GT26 (1): ACS835_11000 [XYR37118.1]
GT28 (1): ACS835_06950 (MurG) [XYR34886.1]
GT30 (1): ACS835_11530 (WaaA) [XYR37208.1]
GT32 (1): ACS835_05475 [XYR34612.1]
GT51 (4): ACS835_04510 [XYR36330.1]; ACS835_00570 [XYR35623.1]; ACS835_08560 (MtgA) [XYR35173.1]; ACS835_02930 [XYR36037.1]
GT83 (1): ACS835_11180 [XYR37147.1]
GT84+GH189+GH94 (1): ACS835_00540 (CgS) [XYR35617.1]
GT119 (1): ACS835_06955 (FtsW) [XYR34887.1]
GT121 (1): ACS835_11015 [XYR37121.1]
GTnc (2): ACS835_11005 [XYR37119.1]; ACS835_04825 [XYR36382.1]
CE4 (2): ACS835_01710 [XYR36480.1]; ACS835_01840 (PuuE) [XYR35847.1]
CE9 (1): ACS835_14720 (NagA) [XYR36783.1]
CE11 (1): ACS835_06915 (LpxC) [XYR34879.1]
CBM50 (2): ACS835_04380 (DipM) [XYR36307.1]; ACS835_02265 [XYR35922.1]